augustus_masked-scaffold7134-abinit-gene-0.3 targets (part 5 of 7)
Eragrostis tef, PlantRegMap

Method: promoter scan with the factor's binding motif, no further support

Genes with the motif in their promoter, continued:
maker-scaffold453-augustus-gene-2.24, maker-scaffold4532-augustus-gene-0.29, maker-scaffold4536-snap-gene-0.22, maker-scaffold4537-snap-gene-0.31, maker-scaffold4537-snap-gene-0.33, maker-scaffold4547-augustus-gene-2.37, maker-scaffold455-augustus-gene-0.30, maker-scaffold456-augustus-gene-0.39, maker-scaffold456-augustus-gene-1.38, maker-scaffold456-augustus-gene-1.45, maker-scaffold4566-snap-gene-0.38, maker-scaffold457-snap-gene-0.30, maker-scaffold457-snap-gene-0.34, maker-scaffold4570-augustus-gene-0.31, maker-scaffold4570-snap-gene-0.35, maker-scaffold4573-augustus-gene-0.23, maker-scaffold4578-snap-gene-1.11, maker-scaffold4579-snap-gene-0.38, maker-scaffold458-snap-gene-1.49, maker-scaffold4580-augustus-gene-0.32, maker-scaffold4580-augustus-gene-0.36, maker-scaffold4580-snap-gene-0.40, maker-scaffold4585-snap-gene-2.26, maker-scaffold4589-augustus-gene-1.25, maker-scaffold4589-augustus-gene-2.19,
maker-scaffold4589-snap-gene-0.36, maker-scaffold4589-snap-gene-0.41, maker-scaffold459-augustus-gene-0.23, maker-scaffold459-snap-gene-0.26, maker-scaffold4590-snap-gene-0.34, maker-scaffold4594-augustus-gene-0.30, maker-scaffold4599-snap-gene-0.49, maker-scaffold4599-snap-gene-0.60, maker-scaffold4599-snap-gene-1.42, maker-scaffold460-snap-gene-0.38, maker-scaffold4603-augustus-gene-0.28, maker-scaffold4603-snap-gene-0.37, maker-scaffold4605-augustus-gene-0.31, maker-scaffold4605-snap-gene-0.42, maker-scaffold4609-augustus-gene-0.42, maker-scaffold4609-augustus-gene-0.43, maker-scaffold4609-snap-gene-0.57, maker-scaffold461-augustus-gene-0.38, maker-scaffold461-augustus-gene-2.30, maker-scaffold461-snap-gene-2.34, maker-scaffold461-snap-gene-3.31, maker-scaffold4610-snap-gene-0.53, maker-scaffold462-augustus-gene-2.33, maker-scaffold462-augustus-gene-2.38, maker-scaffold462-augustus-gene-3.36,
maker-scaffold462-snap-gene-0.30, maker-scaffold4627-augustus-gene-0.28, maker-scaffold4628-augustus-gene-0.37, maker-scaffold4636-augustus-gene-1.45, maker-scaffold4637-snap-gene-0.41, maker-scaffold4640-augustus-gene-0.24, maker-scaffold4640-augustus-gene-0.25, maker-scaffold4640-augustus-gene-1.17, maker-scaffold4640-snap-gene-0.27, maker-scaffold4647-augustus-gene-1.38, maker-scaffold4652-snap-gene-0.17, maker-scaffold4655-snap-gene-0.52, maker-scaffold4656-augustus-gene-0.10, maker-scaffold4659-augustus-gene-0.29, maker-scaffold4659-snap-gene-0.37, maker-scaffold4659-snap-gene-1.13, maker-scaffold466-snap-gene-0.39, maker-scaffold466-snap-gene-1.38, maker-scaffold4661-augustus-gene-1.14, maker-scaffold4661-snap-gene-1.17, maker-scaffold4662-snap-gene-1.42, maker-scaffold4662-snap-gene-1.45, maker-scaffold4663-augustus-gene-0.25, maker-scaffold4663-snap-gene-0.34, maker-scaffold4663-snap-gene-2.31,
maker-scaffold467-augustus-gene-1.25, maker-scaffold4671-augustus-gene-0.35, maker-scaffold4671-snap-gene-1.49, maker-scaffold4675-augustus-gene-1.18, maker-scaffold4675-snap-gene-0.20, maker-scaffold4676-augustus-gene-0.32, maker-scaffold4679-augustus-gene-0.15, maker-scaffold4684-snap-gene-0.15, maker-scaffold4687-augustus-gene-1.41, maker-scaffold469-augustus-gene-0.22, maker-scaffold4690-augustus-gene-0.34, maker-scaffold4690-snap-gene-0.42, maker-scaffold4691-snap-gene-0.41, maker-scaffold4696-augustus-gene-1.40, maker-scaffold4696-snap-gene-2.39, maker-scaffold4701-augustus-gene-0.30, maker-scaffold4709-snap-gene-0.35, maker-scaffold4709-snap-gene-1.25, maker-scaffold4723-augustus-gene-0.26, maker-scaffold4723-augustus-gene-1.38, maker-scaffold4725-augustus-gene-0.21, maker-scaffold4725-snap-gene-0.33, maker-scaffold4729-snap-gene-1.10, maker-scaffold473-augustus-gene-0.20, maker-scaffold473-snap-gene-2.25,
maker-scaffold4733-snap-gene-0.38, maker-scaffold4739-augustus-gene-0.25, maker-scaffold4739-snap-gene-0.33, maker-scaffold474-augustus-gene-0.28, maker-scaffold474-augustus-gene-0.31, maker-scaffold474-augustus-gene-0.33, maker-scaffold474-augustus-gene-0.35, maker-scaffold474-augustus-gene-1.28, maker-scaffold474-snap-gene-0.44, maker-scaffold4740-augustus-gene-0.21, maker-scaffold4749-snap-gene-1.3, maker-scaffold4764-snap-gene-0.3, maker-scaffold477-snap-gene-0.7, maker-scaffold4776-snap-gene-0.10, maker-scaffold4776-snap-gene-0.13, maker-scaffold4779-augustus-gene-1.45, maker-scaffold4780-augustus-gene-0.15, maker-scaffold4780-snap-gene-0.17, maker-scaffold4782-snap-gene-0.10, maker-scaffold4784-augustus-gene-1.11, maker-scaffold4784-snap-gene-0.40, maker-scaffold4784-snap-gene-0.42, maker-scaffold4787-augustus-gene-0.12, maker-scaffold4789-augustus-gene-0.22, maker-scaffold4795-augustus-gene-0.30,
maker-scaffold4795-augustus-gene-1.37, maker-scaffold4795-snap-gene-1.39, maker-scaffold4797-snap-gene-0.31, maker-scaffold4798-augustus-gene-0.33, maker-scaffold4798-augustus-gene-2.51, maker-scaffold4798-snap-gene-0.49, maker-scaffold48-augustus-gene-0.26, maker-scaffold48-augustus-gene-0.32, maker-scaffold48-augustus-gene-1.39, maker-scaffold48-augustus-gene-2.38, maker-scaffold48-snap-gene-2.45, maker-scaffold48-snap-gene-3.51, maker-scaffold4802-augustus-gene-1.22, maker-scaffold4802-snap-gene-0.63, maker-scaffold4805-augustus-gene-0.33, maker-scaffold4805-snap-gene-0.55, maker-scaffold4810-snap-gene-0.11, maker-scaffold4812-augustus-gene-0.32, maker-scaffold4814-augustus-gene-1.20, maker-scaffold4814-snap-gene-1.23, maker-scaffold482-augustus-gene-0.35, maker-scaffold4823-snap-gene-0.47, maker-scaffold4823-snap-gene-0.48, maker-scaffold4823-snap-gene-0.53, maker-scaffold4825-augustus-gene-0.16,
maker-scaffold4836-augustus-gene-1.15, maker-scaffold4841-augustus-gene-0.31, maker-scaffold4842-snap-gene-0.40, maker-scaffold4846-augustus-gene-0.14, maker-scaffold4849-augustus-gene-0.28, maker-scaffold4849-augustus-gene-1.20, maker-scaffold485-augustus-gene-1.12, maker-scaffold485-snap-gene-0.29, maker-scaffold485-snap-gene-1.13, maker-scaffold4852-augustus-gene-0.18, maker-scaffold4852-augustus-gene-0.19, maker-scaffold4853-augustus-gene-0.24, maker-scaffold4860-snap-gene-0.35, maker-scaffold4871-augustus-gene-0.30, maker-scaffold4874-augustus-gene-0.32, maker-scaffold4878-augustus-gene-0.12, maker-scaffold4880-snap-gene-0.16, maker-scaffold4884-augustus-gene-0.32, maker-scaffold4884-augustus-gene-0.34, maker-scaffold4888-augustus-gene-0.25, maker-scaffold489-augustus-gene-0.34, maker-scaffold4892-augustus-gene-0.40, maker-scaffold4892-snap-gene-0.48, maker-scaffold4892-snap-gene-1.34, maker-scaffold4893-snap-gene-1.18,
maker-scaffold4896-snap-gene-0.28, maker-scaffold4902-snap-gene-0.9, maker-scaffold491-augustus-gene-0.25, maker-scaffold4911-augustus-gene-0.30, maker-scaffold4911-snap-gene-0.32, maker-scaffold4914-augustus-gene-0.15, maker-scaffold4918-snap-gene-0.32, maker-scaffold4918-snap-gene-0.34, maker-scaffold4918-snap-gene-1.40, maker-scaffold4919-augustus-gene-0.40, maker-scaffold4920-augustus-gene-0.16, maker-scaffold4924-augustus-gene-2.13, maker-scaffold4924-snap-gene-0.37, maker-scaffold4924-snap-gene-1.39, maker-scaffold4926-augustus-gene-0.26, maker-scaffold4928-snap-gene-0.32, maker-scaffold493-augustus-gene-1.42, maker-scaffold493-snap-gene-1.46, maker-scaffold4931-augustus-gene-1.11, maker-scaffold494-snap-gene-0.24, maker-scaffold494-snap-gene-0.26, maker-scaffold494-snap-gene-1.33, maker-scaffold4944-augustus-gene-1.44, maker-scaffold4944-augustus-gene-2.29, maker-scaffold4944-snap-gene-0.31,
maker-scaffold4945-augustus-gene-0.52, maker-scaffold4945-snap-gene-0.60, maker-scaffold4945-snap-gene-0.61, maker-scaffold495-augustus-gene-0.35, maker-scaffold4952-augustus-gene-0.33, maker-scaffold4952-augustus-gene-0.37, maker-scaffold4954-snap-gene-0.5, maker-scaffold4955-snap-gene-0.15, maker-scaffold4959-augustus-gene-2.35, maker-scaffold4959-snap-gene-1.38, maker-scaffold496-augustus-gene-0.25, maker-scaffold4965-augustus-gene-0.11, maker-scaffold4970-augustus-gene-0.35, maker-scaffold4972-snap-gene-0.13, maker-scaffold4972-snap-gene-0.14, maker-scaffold4973-snap-gene-0.18, maker-scaffold4977-augustus-gene-1.25, maker-scaffold4977-snap-gene-0.31, maker-scaffold4978-augustus-gene-0.27, maker-scaffold4982-snap-gene-0.50, maker-scaffold4983-snap-gene-0.38, maker-scaffold4987-augustus-gene-1.26, maker-scaffold4987-augustus-gene-1.27, maker-scaffold4987-snap-gene-0.35, maker-scaffold499-augustus-gene-0.23,
maker-scaffold4992-augustus-gene-1.16, maker-scaffold4992-snap-gene-0.42, maker-scaffold4993-snap-gene-0.20, maker-scaffold4998-snap-gene-0.26, maker-scaffold5-snap-gene-0.20, maker-scaffold500-snap-gene-0.49, maker-scaffold500-snap-gene-0.50, maker-scaffold5001-augustus-gene-0.20, maker-scaffold5002-augustus-gene-0.41, maker-scaffold5002-snap-gene-0.44, maker-scaffold5009-snap-gene-0.40, maker-scaffold501-augustus-gene-1.30, maker-scaffold501-snap-gene-0.22, maker-scaffold501-snap-gene-1.34, maker-scaffold5011-augustus-gene-0.8, maker-scaffold502-snap-gene-0.39, maker-scaffold5020-snap-gene-0.35, maker-scaffold5022-snap-gene-0.19, maker-scaffold5027-augustus-gene-0.9, maker-scaffold5029-augustus-gene-0.21, maker-scaffold5029-augustus-gene-0.25, maker-scaffold5032-augustus-gene-0.20, maker-scaffold5038-augustus-gene-0.23, maker-scaffold504-augustus-gene-1.26, maker-scaffold504-snap-gene-2.48,
maker-scaffold5040-augustus-gene-0.26, maker-scaffold5040-snap-gene-0.31, maker-scaffold5041-augustus-gene-0.26, maker-scaffold5041-augustus-gene-1.35, maker-scaffold5041-augustus-gene-1.36, maker-scaffold5041-snap-gene-1.47, maker-scaffold5041-snap-gene-1.50, maker-scaffold5041-snap-gene-1.54, maker-scaffold5049-snap-gene-0.37, maker-scaffold5056-augustus-gene-0.16, maker-scaffold5056-snap-gene-0.21, maker-scaffold5062-augustus-gene-0.39, maker-scaffold5062-snap-gene-2.54, maker-scaffold5062-snap-gene-2.57, maker-scaffold5068-snap-gene-0.26, maker-scaffold5075-snap-gene-0.36, maker-scaffold5075-snap-gene-0.40, maker-scaffold5079-augustus-gene-0.26, maker-scaffold5080-augustus-gene-0.28, maker-scaffold5081-snap-gene-0.49, maker-scaffold5087-augustus-gene-1.23, maker-scaffold5089-augustus-gene-0.30, maker-scaffold5094-augustus-gene-0.31, maker-scaffold51-augustus-gene-2.31, maker-scaffold51-augustus-gene-3.48,
maker-scaffold5104-augustus-gene-0.6, maker-scaffold5110-snap-gene-0.31, maker-scaffold5113-snap-gene-0.20, maker-scaffold5113-snap-gene-0.22, maker-scaffold5118-snap-gene-0.22, maker-scaffold512-snap-gene-1.52, maker-scaffold512-snap-gene-1.55, maker-scaffold5125-snap-gene-0.26, maker-scaffold5147-snap-gene-2.37, maker-scaffold5150-snap-gene-0.20, maker-scaffold5152-snap-gene-0.34, maker-scaffold5153-augustus-gene-0.41, maker-scaffold5153-augustus-gene-0.47, maker-scaffold5153-augustus-gene-0.51, maker-scaffold5159-snap-gene-0.37, maker-scaffold5160-snap-gene-0.51, maker-scaffold5164-augustus-gene-0.51, maker-scaffold5164-augustus-gene-0.53, maker-scaffold5164-snap-gene-0.67, maker-scaffold5167-augustus-gene-0.21, maker-scaffold517-augustus-gene-0.16, maker-scaffold5178-snap-gene-0.8, maker-scaffold5181-augustus-gene-0.33, maker-scaffold5186-snap-gene-0.29, maker-scaffold5186-snap-gene-0.30,
maker-scaffold5190-augustus-gene-0.31, maker-scaffold5193-augustus-gene-1.16, maker-scaffold5195-augustus-gene-0.13, maker-scaffold52-augustus-gene-0.31, maker-scaffold520-augustus-gene-0.22, maker-scaffold520-augustus-gene-2.44, maker-scaffold520-augustus-gene-2.45, maker-scaffold5201-augustus-gene-0.18, maker-scaffold5202-augustus-gene-0.39, maker-scaffold5202-snap-gene-0.46, maker-scaffold5202-snap-gene-0.57, maker-scaffold5205-augustus-gene-0.26, maker-scaffold5207-snap-gene-0.31, maker-scaffold521-augustus-gene-0.22, maker-scaffold5214-augustus-gene-0.29, maker-scaffold5214-snap-gene-0.41, maker-scaffold5218-snap-gene-0.32, maker-scaffold5224-snap-gene-0.31, maker-scaffold5225-augustus-gene-0.19, maker-scaffold5225-snap-gene-0.26, maker-scaffold5233-snap-gene-0.34, maker-scaffold5237-augustus-gene-0.21, maker-scaffold5240-snap-gene-1.38, maker-scaffold5242-snap-gene-0.29, maker-scaffold5246-snap-gene-1.5,
maker-scaffold525-augustus-gene-0.18, maker-scaffold525-augustus-gene-1.32, maker-scaffold525-augustus-gene-2.25, maker-scaffold525-snap-gene-1.39, maker-scaffold5252-snap-gene-0.42, maker-scaffold5253-augustus-gene-0.2, maker-scaffold526-augustus-gene-2.26, maker-scaffold5260-snap-gene-0.15, maker-scaffold527-snap-gene-0.26, maker-scaffold5272-augustus-gene-0.20, maker-scaffold5272-augustus-gene-0.22, maker-scaffold5275-snap-gene-0.37, maker-scaffold5275-snap-gene-0.43, maker-scaffold5276-augustus-gene-0.23, maker-scaffold5278-augustus-gene-0.28, maker-scaffold5278-augustus-gene-0.32, maker-scaffold528-augustus-gene-1.22, maker-scaffold5280-snap-gene-0.40, maker-scaffold5285-snap-gene-0.15, maker-scaffold5289-augustus-gene-1.27, maker-scaffold5297-augustus-gene-0.39, maker-scaffold5297-snap-gene-0.51, maker-scaffold5298-augustus-gene-1.8, maker-scaffold5298-snap-gene-0.32, maker-scaffold53-augustus-gene-0.28,
maker-scaffold53-augustus-gene-1.16, maker-scaffold530-augustus-gene-0.13, maker-scaffold5306-snap-gene-1.40, maker-scaffold5313-augustus-gene-0.31, maker-scaffold5314-snap-gene-0.19, maker-scaffold5315-augustus-gene-1.25, maker-scaffold5315-augustus-gene-2.12, maker-scaffold5315-snap-gene-0.31, maker-scaffold5315-snap-gene-2.17, maker-scaffold5319-augustus-gene-0.30, maker-scaffold5322-snap-gene-1.50, maker-scaffold5322-snap-gene-1.53, maker-scaffold5324-augustus-gene-0.17, maker-scaffold5326-augustus-gene-0.16, maker-scaffold5328-snap-gene-0.13, maker-scaffold5330-augustus-gene-0.7, maker-scaffold5331-augustus-gene-1.23, maker-scaffold5339-snap-gene-0.39, maker-scaffold5339-snap-gene-0.43, maker-scaffold5342-snap-gene-0.28, maker-scaffold5344-snap-gene-0.12, maker-scaffold5345-augustus-gene-0.31, maker-scaffold5345-augustus-gene-1.30, maker-scaffold5347-augustus-gene-0.25, maker-scaffold5348-augustus-gene-0.26,
maker-scaffold535-snap-gene-0.33, maker-scaffold5350-augustus-gene-0.43, maker-scaffold5350-augustus-gene-0.45, maker-scaffold5353-snap-gene-1.26, maker-scaffold5353-snap-gene-1.29, maker-scaffold5358-augustus-gene-0.25, maker-scaffold5362-augustus-gene-1.12, maker-scaffold5368-snap-gene-1.36, maker-scaffold5369-augustus-gene-0.38, maker-scaffold5369-snap-gene-0.39, maker-scaffold5369-snap-gene-0.42, maker-scaffold5369-snap-gene-1.28, maker-scaffold5373-snap-gene-1.41, maker-scaffold5373-snap-gene-1.44, maker-scaffold5376-augustus-gene-1.21, maker-scaffold5380-snap-gene-0.43, maker-scaffold5386-augustus-gene-0.13, maker-scaffold5388-snap-gene-0.46, maker-scaffold5398-snap-gene-0.29, maker-scaffold5398-snap-gene-0.32, maker-scaffold5404-augustus-gene-0.35, maker-scaffold5416-snap-gene-0.16, maker-scaffold5417-augustus-gene-0.29, maker-scaffold5418-snap-gene-0.15, maker-scaffold5421-augustus-gene-0.40,
maker-scaffold5423-augustus-gene-0.12, maker-scaffold5424-augustus-gene-0.4, maker-scaffold5445-augustus-gene-0.28, maker-scaffold5445-snap-gene-0.35, maker-scaffold5458-augustus-gene-1.36, maker-scaffold5458-snap-gene-1.43, maker-scaffold5463-snap-gene-0.28, maker-scaffold5467-snap-gene-0.4, maker-scaffold547-augustus-gene-1.31, maker-scaffold547-augustus-gene-1.34, maker-scaffold5475-snap-gene-0.32, maker-scaffold5477-augustus-gene-0.29, maker-scaffold5477-augustus-gene-0.40, maker-scaffold5479-augustus-gene-0.5, maker-scaffold5479-snap-gene-0.9, maker-scaffold5481-augustus-gene-0.8, maker-scaffold5482-augustus-gene-0.31, maker-scaffold5483-snap-gene-0.28, maker-scaffold5486-augustus-gene-2.44, maker-scaffold5489-augustus-gene-0.26, maker-scaffold5489-snap-gene-0.32, maker-scaffold5492-snap-gene-0.40, maker-scaffold5492-snap-gene-0.41, maker-scaffold5494-augustus-gene-0.29, maker-scaffold5494-augustus-gene-1.26,
maker-scaffold5498-augustus-gene-1.29, maker-scaffold5498-snap-gene-0.36, maker-scaffold5499-augustus-gene-0.30, maker-scaffold5499-augustus-gene-1.12, maker-scaffold55-augustus-gene-1.35, maker-scaffold55-snap-gene-2.29, maker-scaffold55-snap-gene-2.33, maker-scaffold550-augustus-gene-0.22, maker-scaffold550-snap-gene-0.25, maker-scaffold5501-snap-gene-0.11, maker-scaffold5502-augustus-gene-0.20, maker-scaffold5502-snap-gene-0.21, maker-scaffold5503-augustus-gene-0.14, maker-scaffold5505-augustus-gene-0.24, maker-scaffold5513-snap-gene-0.26, maker-scaffold552-augustus-gene-0.36, maker-scaffold552-snap-gene-0.40, maker-scaffold552-snap-gene-1.40, maker-scaffold552-snap-gene-1.41, maker-scaffold5520-augustus-gene-0.18, maker-scaffold5522-snap-gene-0.35, maker-scaffold5524-augustus-gene-1.44, maker-scaffold5524-snap-gene-2.12, maker-scaffold5525-augustus-gene-1.28, maker-scaffold5525-snap-gene-0.20,
maker-scaffold5525-snap-gene-0.21, maker-scaffold553-augustus-gene-1.37, maker-scaffold553-augustus-gene-2.38, maker-scaffold553-augustus-gene-3.43, maker-scaffold553-augustus-gene-3.47, maker-scaffold553-snap-gene-0.24, maker-scaffold553-snap-gene-1.41, maker-scaffold553-snap-gene-4.39, maker-scaffold553-snap-gene-5.28, maker-scaffold5530-snap-gene-1.31, maker-scaffold5534-augustus-gene-0.35, maker-scaffold5534-augustus-gene-1.34, maker-scaffold5539-snap-gene-0.36, maker-scaffold554-augustus-gene-1.25, maker-scaffold554-augustus-gene-1.27, maker-scaffold554-snap-gene-0.35, maker-scaffold555-snap-gene-0.44, maker-scaffold5550-snap-gene-1.43, maker-scaffold5551-augustus-gene-0.35, maker-scaffold5555-snap-gene-0.11, maker-scaffold5557-augustus-gene-0.25, maker-scaffold556-augustus-gene-1.21, maker-scaffold556-augustus-gene-1.23, maker-scaffold556-snap-gene-0.41, maker-scaffold556-snap-gene-0.44,
maker-scaffold556-snap-gene-1.32, maker-scaffold5565-augustus-gene-0.32, maker-scaffold5565-snap-gene-1.17, maker-scaffold5567-augustus-gene-1.41, maker-scaffold5567-snap-gene-0.40, maker-scaffold5573-augustus-gene-0.6, maker-scaffold5574-augustus-gene-0.18, maker-scaffold558-augustus-gene-0.23, maker-scaffold558-snap-gene-0.24, maker-scaffold558-snap-gene-0.26, maker-scaffold5581-augustus-gene-0.18, maker-scaffold559-augustus-gene-0.29, maker-scaffold5595-snap-gene-0.17, maker-scaffold560-snap-gene-0.33, maker-scaffold5600-snap-gene-0.44, maker-scaffold5601-augustus-gene-0.32, maker-scaffold5602-augustus-gene-0.6, maker-scaffold5607-augustus-gene-0.27, maker-scaffold5609-augustus-gene-1.39, maker-scaffold561-snap-gene-1.54, maker-scaffold5617-augustus-gene-0.39, maker-scaffold5617-augustus-gene-2.27, maker-scaffold5617-snap-gene-0.57, maker-scaffold562-augustus-gene-0.32, maker-scaffold5623-augustus-gene-0.18,
maker-scaffold5634-augustus-gene-1.21, maker-scaffold5634-augustus-gene-1.23, maker-scaffold5634-augustus-gene-1.25, maker-scaffold5638-augustus-gene-0.29, maker-scaffold5638-augustus-gene-0.30, maker-scaffold5640-snap-gene-0.33, maker-scaffold5643-augustus-gene-0.25, maker-scaffold5643-snap-gene-0.28, maker-scaffold5643-snap-gene-1.37, maker-scaffold5644-snap-gene-0.40, maker-scaffold565-augustus-gene-0.31, maker-scaffold5652-snap-gene-0.19, maker-scaffold5654-augustus-gene-0.35, maker-scaffold5654-augustus-gene-0.38, maker-scaffold5654-augustus-gene-0.39, maker-scaffold5654-augustus-gene-1.13, maker-scaffold5655-snap-gene-0.38, maker-scaffold5655-snap-gene-0.41, maker-scaffold5655-snap-gene-1.16, maker-scaffold5657-snap-gene-0.20, maker-scaffold5659-augustus-gene-0.35, maker-scaffold5661-snap-gene-0.9, maker-scaffold5667-snap-gene-0.38, maker-scaffold5667-snap-gene-0.39, maker-scaffold5668-augustus-gene-1.13,
maker-scaffold5668-snap-gene-0.35, maker-scaffold5669-augustus-gene-0.27, maker-scaffold5674-augustus-gene-1.30, maker-scaffold5674-snap-gene-0.36, maker-scaffold5675-snap-gene-0.40, maker-scaffold568-augustus-gene-0.36, maker-scaffold5681-augustus-gene-0.32, maker-scaffold5681-snap-gene-0.35, maker-scaffold5681-snap-gene-0.36, maker-scaffold5681-snap-gene-0.37, maker-scaffold5682-augustus-gene-0.43, maker-scaffold5687-snap-gene-0.29, maker-scaffold5693-snap-gene-0.13, maker-scaffold5694-snap-gene-0.14, maker-scaffold5695-augustus-gene-0.37, maker-scaffold5700-augustus-gene-0.18, maker-scaffold5709-augustus-gene-0.31, maker-scaffold5710-snap-gene-0.3, maker-scaffold5712-augustus-gene-2.33, maker-scaffold5712-snap-gene-1.41, maker-scaffold5719-augustus-gene-0.40, maker-scaffold572-augustus-gene-1.33, maker-scaffold572-augustus-gene-2.26, maker-scaffold5727-augustus-gene-0.23, maker-scaffold573-augustus-gene-0.20,
maker-scaffold5730-augustus-gene-1.28, maker-scaffold5730-snap-gene-1.34, maker-scaffold5731-augustus-gene-0.38, maker-scaffold5731-augustus-gene-0.39, maker-scaffold5731-augustus-gene-0.43, maker-scaffold5731-snap-gene-0.44, maker-scaffold574-augustus-gene-1.31, maker-scaffold574-snap-gene-0.25, maker-scaffold5740-snap-gene-0.18, maker-scaffold5742-augustus-gene-0.24, maker-scaffold5742-snap-gene-1.18, maker-scaffold5742-snap-gene-1.19, maker-scaffold5743-augustus-gene-0.11, maker-scaffold5744-augustus-gene-0.27, maker-scaffold5744-augustus-gene-1.12, maker-scaffold5744-snap-gene-0.33, maker-scaffold5744-snap-gene-1.13, maker-scaffold575-augustus-gene-0.20, maker-scaffold5751-snap-gene-1.22, maker-scaffold5753-snap-gene-1.44, maker-scaffold5753-snap-gene-1.52, maker-scaffold5757-snap-gene-0.43, maker-scaffold5761-augustus-gene-0.27, maker-scaffold5768-augustus-gene-1.29, maker-scaffold5772-augustus-gene-0.14,
maker-scaffold578-snap-gene-1.35, maker-scaffold5782-snap-gene-0.21, maker-scaffold5783-augustus-gene-0.44, maker-scaffold5783-snap-gene-0.52, maker-scaffold5789-snap-gene-0.40, maker-scaffold5790-augustus-gene-0.3, maker-scaffold5792-augustus-gene-1.21, maker-scaffold5798-snap-gene-0.6, maker-scaffold5803-augustus-gene-0.32, maker-scaffold5804-augustus-gene-0.46, maker-scaffold5804-augustus-gene-0.48, maker-scaffold5804-augustus-gene-0.49, maker-scaffold5804-augustus-gene-1.39, maker-scaffold5804-snap-gene-0.53, maker-scaffold5804-snap-gene-0.61, maker-scaffold5804-snap-gene-1.42, maker-scaffold5804-snap-gene-1.48, maker-scaffold5807-augustus-gene-0.30, maker-scaffold5807-snap-gene-0.35, maker-scaffold5814-augustus-gene-0.21, maker-scaffold5814-snap-gene-1.17, maker-scaffold582-augustus-gene-0.27, maker-scaffold582-augustus-gene-0.31, maker-scaffold582-snap-gene-0.39, maker-scaffold5820-snap-gene-0.34,
maker-scaffold5821-snap-gene-0.25, maker-scaffold5827-snap-gene-0.14, maker-scaffold5830-augustus-gene-0.20, maker-scaffold5830-augustus-gene-0.22, maker-scaffold5831-augustus-gene-0.36, maker-scaffold5841-augustus-gene-1.44, maker-scaffold5841-augustus-gene-2.41, maker-scaffold5841-snap-gene-2.49, maker-scaffold585-augustus-gene-1.45, maker-scaffold585-snap-gene-1.71, maker-scaffold5850-snap-gene-0.13, maker-scaffold5851-snap-gene-0.51, maker-scaffold5851-snap-gene-0.53, maker-scaffold5851-snap-gene-1.36, maker-scaffold5851-snap-gene-1.37, maker-scaffold5854-augustus-gene-0.42, maker-scaffold5855-snap-gene-0.29, maker-scaffold5856-augustus-gene-0.50, maker-scaffold5856-snap-gene-0.51, maker-scaffold5861-augustus-gene-0.37, maker-scaffold5861-snap-gene-1.31, maker-scaffold5866-augustus-gene-0.34, maker-scaffold587-augustus-gene-2.29, maker-scaffold5871-augustus-gene-0.40, maker-scaffold5871-snap-gene-0.47,
maker-scaffold5876-snap-gene-0.36, maker-scaffold5878-augustus-gene-0.28, maker-scaffold5879-augustus-gene-0.13, maker-scaffold5879-snap-gene-0.18, maker-scaffold5880-augustus-gene-0.17, maker-scaffold5884-augustus-gene-0.28, maker-scaffold5884-augustus-gene-0.30, maker-scaffold5884-augustus-gene-1.38, maker-scaffold5884-snap-gene-1.43, maker-scaffold5885-augustus-gene-0.14, maker-scaffold5885-snap-gene-0.16, maker-scaffold5885-snap-gene-0.18, maker-scaffold5889-snap-gene-1.13, maker-scaffold589-snap-gene-0.36, maker-scaffold5890-augustus-gene-0.4, maker-scaffold5897-augustus-gene-1.17, maker-scaffold5897-snap-gene-1.18, maker-scaffold59-augustus-gene-0.19, maker-scaffold59-snap-gene-0.23, maker-scaffold590-augustus-gene-0.37, maker-scaffold590-snap-gene-1.35, maker-scaffold5907-snap-gene-1.45, maker-scaffold5907-snap-gene-1.48, maker-scaffold591-augustus-gene-1.33, maker-scaffold591-snap-gene-0.39,
maker-scaffold591-snap-gene-1.35, maker-scaffold5911-snap-gene-0.28, maker-scaffold5912-augustus-gene-0.42, maker-scaffold5912-snap-gene-0.46, maker-scaffold5913-augustus-gene-0.33, maker-scaffold5913-augustus-gene-2.35, maker-scaffold5913-snap-gene-1.46, maker-scaffold592-augustus-gene-1.34, maker-scaffold592-augustus-gene-1.36, maker-scaffold5923-snap-gene-0.30, maker-scaffold5926-augustus-gene-0.33, maker-scaffold5926-augustus-gene-0.36, maker-scaffold5926-augustus-gene-0.39, maker-scaffold5926-augustus-gene-0.40, maker-scaffold5926-augustus-gene-1.35, maker-scaffold5926-snap-gene-0.45, maker-scaffold5926-snap-gene-0.50, maker-scaffold5926-snap-gene-1.51, maker-scaffold5926-snap-gene-1.62, maker-scaffold5929-snap-gene-0.35, maker-scaffold593-snap-gene-0.23, maker-scaffold5931-snap-gene-1.13, maker-scaffold594-augustus-gene-0.18, maker-scaffold594-augustus-gene-1.16, maker-scaffold5946-snap-gene-0.22,
maker-scaffold5957-augustus-gene-0.20, maker-scaffold5968-snap-gene-0.10, maker-scaffold5973-augustus-gene-0.26, maker-scaffold5973-snap-gene-0.39, maker-scaffold5975-augustus-gene-0.49, maker-scaffold5976-augustus-gene-0.10, maker-scaffold5977-augustus-gene-0.24, maker-scaffold5977-snap-gene-0.28, maker-scaffold598-snap-gene-0.41, maker-scaffold5985-snap-gene-0.37, maker-scaffold5991-snap-gene-0.8, maker-scaffold5995-augustus-gene-0.29, maker-scaffold5995-augustus-gene-0.32, maker-scaffold6001-snap-gene-0.1, maker-scaffold6002-snap-gene-0.17, maker-scaffold6004-augustus-gene-1.53, maker-scaffold6007-augustus-gene-0.10, maker-scaffold6018-augustus-gene-0.27, maker-scaffold602-augustus-gene-0.38, maker-scaffold602-snap-gene-0.42, maker-scaffold602-snap-gene-0.45, maker-scaffold6023-snap-gene-1.37, maker-scaffold6023-snap-gene-1.38, maker-scaffold6031-augustus-gene-0.55, maker-scaffold6031-snap-gene-0.72,
maker-scaffold6033-augustus-gene-0.25, maker-scaffold6039-snap-gene-0.35, maker-scaffold604-augustus-gene-1.31, maker-scaffold6042-augustus-gene-0.31, maker-scaffold6042-augustus-gene-0.40, maker-scaffold6042-augustus-gene-1.40, maker-scaffold6042-augustus-gene-1.52, maker-scaffold6042-snap-gene-0.44, maker-scaffold6042-snap-gene-0.46, maker-scaffold6042-snap-gene-1.54, maker-scaffold6042-snap-gene-1.56, maker-scaffold6042-snap-gene-1.59, maker-scaffold6048-augustus-gene-1.34, maker-scaffold6048-snap-gene-0.35, maker-scaffold6048-snap-gene-1.44, maker-scaffold605-augustus-gene-1.21, maker-scaffold6051-snap-gene-0.34, maker-scaffold6051-snap-gene-0.38, maker-scaffold6057-augustus-gene-0.23, maker-scaffold6057-snap-gene-1.59, maker-scaffold6062-augustus-gene-1.23, maker-scaffold6062-snap-gene-0.28, maker-scaffold6062-snap-gene-0.31, maker-scaffold6067-snap-gene-0.18, maker-scaffold6072-snap-gene-1.52,
maker-scaffold6073-augustus-gene-0.4, maker-scaffold6078-augustus-gene-1.40, maker-scaffold6081-augustus-gene-1.27, maker-scaffold6081-snap-gene-0.25, maker-scaffold6081-snap-gene-0.26, maker-scaffold6082-snap-gene-0.11, maker-scaffold6084-snap-gene-0.32, maker-scaffold6084-snap-gene-0.37, maker-scaffold609-augustus-gene-1.11, maker-scaffold609-snap-gene-0.30, maker-scaffold6094-snap-gene-0.29, maker-scaffold6094-snap-gene-0.30, maker-scaffold6095-augustus-gene-1.8, maker-scaffold6096-augustus-gene-0.30, maker-scaffold6096-augustus-gene-0.33, maker-scaffold610-augustus-gene-0.37, maker-scaffold610-augustus-gene-1.43, maker-scaffold610-augustus-gene-1.44, maker-scaffold610-augustus-gene-2.52, maker-scaffold610-augustus-gene-3.37, maker-scaffold610-snap-gene-1.54, maker-scaffold610-snap-gene-2.61, maker-scaffold610-snap-gene-3.56, maker-scaffold610-snap-gene-4.32, maker-scaffold6101-augustus-gene-0.15,
maker-scaffold6101-augustus-gene-0.16, maker-scaffold6108-augustus-gene-0.16, maker-scaffold6108-snap-gene-0.18, maker-scaffold6111-snap-gene-0.11, maker-scaffold6111-snap-gene-0.12, maker-scaffold613-augustus-gene-0.27, maker-scaffold6130-augustus-gene-0.23, maker-scaffold6137-snap-gene-0.32, maker-scaffold6137-snap-gene-0.33, maker-scaffold6138-augustus-gene-0.8, maker-scaffold6139-augustus-gene-1.27, maker-scaffold614-augustus-gene-0.20, maker-scaffold6146-augustus-gene-0.26, maker-scaffold6146-snap-gene-0.31, maker-scaffold6153-augustus-gene-0.33, maker-scaffold6153-augustus-gene-0.38, maker-scaffold6153-augustus-gene-0.39, maker-scaffold6153-augustus-gene-0.42, maker-scaffold6155-augustus-gene-0.24, maker-scaffold6158-augustus-gene-0.42, maker-scaffold616-augustus-gene-1.33, maker-scaffold616-augustus-gene-2.51, maker-scaffold616-augustus-gene-2.54, maker-scaffold616-augustus-gene-2.55, maker-scaffold616-augustus-gene-3.34,
maker-scaffold616-snap-gene-2.61, maker-scaffold6161-augustus-gene-0.11, maker-scaffold6163-augustus-gene-0.27, maker-scaffold6167-augustus-gene-1.20, maker-scaffold617-snap-gene-1.40, maker-scaffold6170-augustus-gene-0.35, maker-scaffold6170-augustus-gene-1.20, maker-scaffold6183-augustus-gene-0.16, maker-scaffold6183-snap-gene-0.18, maker-scaffold6192-augustus-gene-0.26, maker-scaffold6192-augustus-gene-1.32, maker-scaffold6192-augustus-gene-2.26, maker-scaffold6192-snap-gene-1.35, maker-scaffold62-augustus-gene-1.40, maker-scaffold62-snap-gene-1.45, maker-scaffold620-snap-gene-0.25, maker-scaffold620-snap-gene-1.15, maker-scaffold6201-augustus-gene-0.20, maker-scaffold6201-augustus-gene-0.21, maker-scaffold6201-augustus-gene-1.15, maker-scaffold6201-augustus-gene-1.17, maker-scaffold6206-snap-gene-0.34, maker-scaffold6216-snap-gene-1.14, maker-scaffold6219-snap-gene-0.39, maker-scaffold6221-augustus-gene-0.31,
maker-scaffold6229-augustus-gene-0.48, maker-scaffold6231-augustus-gene-0.31, maker-scaffold6238-augustus-gene-0.33, maker-scaffold6238-snap-gene-0.45, maker-scaffold6238-snap-gene-1.15, maker-scaffold624-augustus-gene-1.33, maker-scaffold624-snap-gene-0.46, maker-scaffold624-snap-gene-1.37, maker-scaffold6243-snap-gene-0.55, maker-scaffold6255-augustus-gene-0.34, maker-scaffold6255-snap-gene-0.40, maker-scaffold6256-augustus-gene-0.37, maker-scaffold6256-augustus-gene-0.43, maker-scaffold6256-snap-gene-0.49, maker-scaffold6266-augustus-gene-0.23, maker-scaffold627-snap-gene-0.39, maker-scaffold6270-augustus-gene-0.26, maker-scaffold6283-augustus-gene-0.22, maker-scaffold6283-augustus-gene-0.24, maker-scaffold6285-augustus-gene-0.23, maker-scaffold6285-snap-gene-0.37, maker-scaffold6288-augustus-gene-0.19, maker-scaffold629-snap-gene-1.36, maker-scaffold629-snap-gene-3.27, maker-scaffold630-snap-gene-0.36
